# RNA processing > organelle machinery > RNA modification > C-to-U RNA editing > PPR-type RNA editing factor activities > RNA editing factor (MEF12)

Organism: Oryza sativa Kitaake
Source: MapMan bin assignment (PLAZA 5.0)

Genes assigned to this bin (1):
- OsKitaake04g195700

Identifier: 16.11.3.3.4.10
Parent bin: RNA processing > organelle machinery > RNA modification > C-to-U RNA editing > PPR-type RNA editing factor activities
